Pathway: Monobactam biosynthesis - Acetobacter senegalensis
KEGG pathway asz00261
Organism: Acetobacter senegalensis (Prokaryotes > Bacteria > Alphaproteobacteria > Acetobacter)
Projected from a reference pathway through KEGG orthologs, so not all of it need apply to this organism.
Class: Metabolism > Biosynthesis of other secondary metabolites

[Reactions]
- L-Aspartate => 4-Phospho-L-aspartate. ATP + L-Aspartate <=> ADP + 4-Phospho-L-aspartate (R00480, EC 2.7.2.4). Catalysed by aspartate kinase: lysC (ASN_3732).
- Sulfate => Adenylyl sulfate. ATP + Sulfate <=> Diphosphate + Adenylyl sulfate (R00529, EC 2.7.7.4). Catalysed by bifunctional enzyme CysN/CysC: cysN (ASN_3690); sulfate adenylyltransferase subunit 2: cysD (ASN_3691).
- Pyruvate + L-Aspartate 4-semialdehyde => (2S,4S)-4-Hydroxy-2,3,4,5-tetrahydrodipicolinate. L-Aspartate 4-semialdehyde + Pyruvate <=> (2S,4S)-4-Hydroxy-2,3,4,5-tetrahydrodipicolinate + H2O (R10147, EC 4.3.3.7). Catalysed by 4-hydroxy-tetrahydrodipicolinate synthase: dapA (ASN_3664).
- (2S,4S)-4-Hydroxy-2,3,4,5-tetrahydrodipicolinate => 2,3,4,5-Tetrahydrodipicolinate. 2,3,4,5-Tetrahydrodipicolinate + NAD+ + H2O <=> (2S,4S)-4-Hydroxy-2,3,4,5-tetrahydrodipicolinate + NADH + H+ (R04198, EC 1.17.1.8). Catalysed by 4-hydroxy-tetrahydrodipicolinate reductase: dapB (ASN_1888).
- (2S,4S)-4-Hydroxy-2,3,4,5-tetrahydrodipicolinate => 2,3,4,5-Tetrahydrodipicolinate. 2,3,4,5-Tetrahydrodipicolinate + NADP+ + H2O <=> (2S,4S)-4-Hydroxy-2,3,4,5-tetrahydrodipicolinate + NADPH + H+ (R04199, EC 1.17.1.8). Catalysed by 4-hydroxy-tetrahydrodipicolinate reductase: dapB.

[Other genes on the map]
- asd (ASN_1597): aspartate-semialdehyde dehydrogenase [K00133; EC 1.2.1.11]
